Organism: Saccharomonospora xinjiangensis XJ-54. Proteins placed by automatic annotation (unreviewed entries).

Member: purine-nucleoside phosphorylase (EC 2.4.2.1). Genes: SacxiDRAFT_1437 (I0V0N5)
  a purine 2'-deoxy-D-ribonucleoside + phosphate = a purine nucleobase + 2-deoxy-alpha-D-ribose 1-phosphate [RHEA:36431]

Pathway: purine nucleoside salvage (purine metabolism) in Saccharomonospora xinjiangensis XJ-54.
